Vitamin B2 metabolism in Lactobacillus apis LMG 26964
Subsystem of AGORA2 Lactobacillus apis LMG 26964, a genome-scale metabolic model of Lactobacillus apis LMG 26964, version 2.01. It holds 4 reactions and 4 genes.
Reactions are grouped by the subsystem they have in other AGORA2 strains.

- 4 Fe2+ + 4 H+ + O2 => 4 Fe3+ + 2 H2O in the cytoplasm. Ferroxidase (EC 1.16.3.1), encoded by CRG87_RS00270.
- ATP + GTP => AMP + Guanosine 3-diphosphate 5-triphosphate + H+ in the cytoplasm. GTP diphosphokinase (EC 2.7.6.5), encoded by CRG87_RS02500 or CRG87_RS00780.
- ATP + Riboflavin => ADP + FMN + H+ in the cytoplasm. Riboflavin Kinase (EC 2.7.1.26), encoded by CRG87_RS02810 and CRG87_RS02810.
- ATP + FMN + H+ => FAD + Diphosphate in the cytoplasm. FMN Adenylyltransferase (EC 2.7.7.2), encoded by CRG87_RS02810 and CRG87_RS02810.

Genes: CRG87_RS00270, CRG87_RS02810, CRG87_RS02500, CRG87_RS00780